CDP-diacylglycerol biosynthesis in Klebsiella pneumoniae subsp. ozaenae

Class: Phospholipid metabolism. Proteins placed by automatic annotation (unreviewed entries).

Sub-pathway: CDP-diacylglycerol from sn-glycerol 3-phosphate
Step 1 of 3: glycerol-3-phosphate 1-O-acyltransferase (EC 2.3.1.15). Genes: plsB_2 (NCTC5050_03520, A0A378AWH8), plsB_3 (NCTC5050_03521, A0A378AWV8)
  sn-glycerol 3-phosphate + an acyl-CoA = a 1-acyl-sn-glycero-3-phosphate + CoA [RHEA:15325]
Step 2 of 3: 1-acylglycerol-3-phosphate O-acyltransferase (EC 2.3.1.51). Genes: plsC_1 (NCTC5050_00380, A0A377Z434)
  a 1-acyl-sn-glycero-3-phosphate + an acyl-CoA = a 1,2-diacyl-sn-glycero-3-phosphate + CoA [RHEA:19709]
Step 3 of 3: phosphatidate cytidylyltransferase (EC 2.7.7.41). Genes: cdsA (NCTC5050_06485, A0A378C1M4)
  a 1,2-diacyl-sn-glycero-3-phosphate + CTP + H(+) = a CDP-1,2-diacyl-sn-glycerol + diphosphate [RHEA:16229]
